Organism: Ruegeria profundi. Proteins placed by automatic annotation (unreviewed entries).

Sub-pathway: L-alanine and anthranilate from L-kynurenine
Step 1 of 1: kynureninase (EC 3.7.1.3). Genes: kynU (AVO44_08935, A0A0X3TXQ6)
  L-kynurenine + H2O = anthranilate + L-alanine + H(+) [RHEA:16813]
  3-hydroxy-L-kynurenine + H2O = 3-hydroxyanthranilate + L-alanine + H(+) [RHEA:25143]

Pathway: L-kynurenine degradation (amino-acid degradation) in Ruegeria profundi.
